One subsystem of Photobacterium_phosphoreum_S49_bc44_testmultiplegenomes (TheMEMOLab/SalmonMicrobialGenomeAtlas_SMGA), a genome-scale metabolic model of Photobacterium phosphoreum: 12 reactions and 11 genes.
The model file names no subsystems; reactions are grouped by the subsystem or pathway that their identifiers have in BiGG, VMH, KEGG or MetaCyc, so a group may be only a fragment of its pathway.

1. D erythrose 4 phosphate NAD plus oxidoreductase, EC 1.2.1.72
   H2O + NAD+ + D-Erythrose 4-phosphate -> 2 H+ + NADH + 4-Phospho-D-erythronate  (cytosol)
   Genes: Photobacterium_phosphoreum_S49_bc44__testmultiplegenomes.RAST.CDS.2427

2. 4 phospho D erythronate NAD plus 2 oxidoreductase, EC 1.1.1.290
   NAD+ + 4-Phospho-D-erythronate <-> H+ + NADH + 2-Oxo-3-hydroxy-4-phosphobutanoate  (cytosol)
   Genes: Photobacterium_phosphoreum_S49_bc44__testmultiplegenomes.RAST.CDS.2853

3. O Phospho 4 hydroxy L threonine 2 oxoglutarate aminotransferase, EC 2.6.1.52
   2-Oxoglutarate + O-Phospho-4-hydroxy-L-threonine <-> L-Glutamate + 2-Oxo-3-hydroxy-4-phosphobutanoate  (cytosol)
   Genes: Photobacterium_phosphoreum_S49_bc44__testmultiplegenomes.RAST.CDS.739

4. ATP pyridoxine 5 phosphotransferase, EC 2.7.1.-, 2.7.1.35
   ATP + Pyridoxine -> H+ + ADP + Pyridoxine 5'-phosphate  (cytosol)
   Genes: Photobacterium_phosphoreum_S49_bc44__testmultiplegenomes.RAST.CDS.4315

5. Pyridoxine 5 phosphate oxygen oxidoreductase, EC 1.4.3.5
   O2 + Pyridoxine 5'-phosphate -> Hydrogen peroxide + Pyridoxal 5'-phosphate  (cytosol)
   Genes: Photobacterium_phosphoreum_S49_bc44__testmultiplegenomes.RAST.CDS.4088

6. pyridoxal 5 phosphate phosphohydrolase, EC 3.1.3.74
   H2O + Pyridoxal 5'-phosphate -> Phosphate + Pyridoxal  (cytosol)
   Genes: Photobacterium_phosphoreum_S49_bc44__testmultiplegenomes.RAST.CDS.2007

7. ATP pyridoxal 5 phosphotransferase, EC 2.7.1.35
   ATP + Pyridoxal -> H+ + ADP + Pyridoxal 5'-phosphate  (cytosol)
   Genes: Photobacterium_phosphoreum_S49_bc44__testmultiplegenomes.RAST.CDS.4315

8. ATP pyridoxal 5 phosphotransferase, EC 2.7.1.35
   ATP + Pyridoxamine -> H+ + ADP + Pyridoxamine 5'-phosphate  (cytosol)
   Genes: Photobacterium_phosphoreum_S49_bc44__testmultiplegenomes.RAST.CDS.4315

9. Pyridoxamine 5 phosphate oxygen oxidoreductase deaminating, EC 1.4.3.5
   H2O + O2 + Pyridoxamine 5'-phosphate -> Ammonium + Hydrogen peroxide + Pyridoxal 5'-phosphate  (cytosol)
   Genes: Photobacterium_phosphoreum_S49_bc44__testmultiplegenomes.RAST.CDS.4088

10. O Phospho 4 hydroxy L threonine phospho lyase adding water, EC 4.2.3.1
   H2O + O-Phospho-4-hydroxy-L-threonine -> Phosphate + 4-Hydroxy-L-threonine  (cytosol)
   Genes: Photobacterium_phosphoreum_S49_bc44__testmultiplegenomes.RAST.CDS.1419

11. NAD dependent threonine 4 phosphate dehydrogenase, EC 1.1.1.262
   NAD+ + O-Phospho-4-hydroxy-L-threonine <-> H+ + NADH + amopbut_L  (cytosol)
   Genes: Photobacterium_phosphoreum_S49_bc44__testmultiplegenomes.RAST.CDS.1567 or Photobacterium_phosphoreum_S49_bc44__testmultiplegenomes.RAST.CDS.1568

12. pyridoxine 5 phosphate synthase, EC 2.6.99.2
   1-deoxy-D-xylulose 5-phosphate + 3a2opp -> 2 H2O + H+ + Phosphate + Pyridoxine 5'-phosphate  (cytosol)
   Genes: Photobacterium_phosphoreum_S49_bc44__testmultiplegenomes.RAST.CDS.2467 or Photobacterium_phosphoreum_S49_bc44__testmultiplegenomes.RAST.CDS.2466

Genes: Photobacterium_phosphoreum_S49_bc44__testmultiplegenomes.RAST.CDS.2007, Photobacterium_phosphoreum_S49_bc44__testmultiplegenomes.RAST.CDS.4315, Photobacterium_phosphoreum_S49_bc44__testmultiplegenomes.RAST.CDS.4088, Photobacterium_phosphoreum_S49_bc44__testmultiplegenomes.RAST.CDS.2427, Photobacterium_phosphoreum_S49_bc44__testmultiplegenomes.RAST.CDS.2853, Photobacterium_phosphoreum_S49_bc44__testmultiplegenomes.RAST.CDS.739, Photobacterium_phosphoreum_S49_bc44__testmultiplegenomes.RAST.CDS.1419, Photobacterium_phosphoreum_S49_bc44__testmultiplegenomes.RAST.CDS.1567, Photobacterium_phosphoreum_S49_bc44__testmultiplegenomes.RAST.CDS.1568, Photobacterium_phosphoreum_S49_bc44__testmultiplegenomes.RAST.CDS.2467, Photobacterium_phosphoreum_S49_bc44__testmultiplegenomes.RAST.CDS.2466

Subsystem: Vitamin B6 metabolism